L-threonine biosynthesis in Moraxella catarrhalis

Class: Amino-acid biosynthesis. Proteins placed by automatic annotation (unreviewed entries).

Sub-pathway: L-threonine from L-aspartate
Step 1 of 5: aspartate kinase (EC 2.7.2.4). Genes: AO384_0964 (A0A198UTC9), EJK53_0621 (A0A3A9LZD6)
  L-aspartate + ATP = 4-phospho-L-aspartate + ADP [RHEA:23776]
Step 2 of 5: aspartate-semialdehyde dehydrogenase (EC 1.2.1.11). Genes: AO384_1569 (A0A198UG23)
  L-aspartate 4-semialdehyde + phosphate + NADP(+) = 4-phospho-L-aspartate + NADPH + H(+) [RHEA:24284]
Step 3 of 5: homoserine dehydrogenase (EC 1.1.1.3). Genes: AO384_1071 (A0A198UIV1), EJK53_0515 (A0A3A9N141)
  L-homoserine + NAD(+) = L-aspartate 4-semialdehyde + NADH + H(+) [RHEA:15757]
Step 4 of 5: homoserine kinase (EC 2.7.1.39). Genes: thrB (AO384_1277, A0A198UGZ2)
  L-homoserine + ATP = O-phospho-L-homoserine + ADP + H(+) [RHEA:13985]
